MapMan bin: Vesicle trafficking > Golgi-ER retrograde trafficking > vesicle tethering > COG tethering complex > component COG8
Species: Glycine max
Database: MapMan bin assignment (PLAZA 5.0)
Identifier: 22.2.3.1.8
Parent bin: Vesicle trafficking > Golgi-ER retrograde trafficking > vesicle tethering > COG tethering complex

Genes assigned to this bin (2):
- LOC100781620 (conserved oligomeric Golgi complex subunit 8)
- LOC100788776 (conserved oligomeric Golgi complex subunit 8)
